Biotin metabolism - Neisseria subflava
KEGG pathway nsf00780
Organism: Neisseria subflava (Prokaryotes > Bacteria > Betaproteobacteria > Neisseria)
The steps and any description are KEGG's general ones. This genome's genes are matched to them by orthology.
Class: Metabolism > Metabolism of cofactors and vitamins

Pimeloyl-ACP biosynthesis, BioC-BioH pathway, malonyl-ACP => pimeloyl-ACP (module M00572, complete in this genome)
1) Malonyl-[acyl-carrier protein] => Malonyl-[acp] methyl ester. S-Adenosyl-L-methionine + Malonyl-[acyl-carrier protein] <=> S-Adenosyl-L-homocysteine + Malonyl-[acp] methyl ester (R09543, EC 2.1.1.197). Catalysed by malonyl-CoA O-methyltransferase: FAH66_09190.
2) Malonyl-[acp] methyl ester => 3-Ketoglutaryl-[acp] methyl ester. Malonyl-[acp] methyl ester + Malonyl-[acyl-carrier protein] <=> 3-Ketoglutaryl-[acp] methyl ester + CO2 + Acyl-carrier protein (R10115, EC 2.3.1.179, 2.3.1.41). Catalysed by 3-oxoacyl-[acyl-carrier-protein] synthase I: FAH66_05805, FAH66_07560; 3-oxoacyl-[acyl-carrier-protein] synthase II: FAH66_03325, fabF (FAH66_07970).
3) 3-Ketoglutaryl-[acp] methyl ester => 3-Hydroxyglutaryl-[acp] methyl ester. 3-Ketoglutaryl-[acp] methyl ester + NADPH + H+ <=> 3-Hydroxyglutaryl-[acp] methyl ester + NADP+ (R10116, EC 1.1.1.100). Catalysed by 3-oxoacyl-[acyl-carrier protein] reductase: fabG (FAH66_03320), fabG (FAH66_10685).
4) 3-Hydroxyglutaryl-[acp] methyl ester => Enoylglutaryl-[acp] methyl ester. 3-Hydroxyglutaryl-[acp] methyl ester <=> Enoylglutaryl-[acp] methyl ester + H2O (R10117, EC 4.2.1.59). Catalysed by 3-hydroxyacyl-[acyl-carrier-protein] dehydratase: fabZ (FAH66_09730).
5) Enoylglutaryl-[acp] methyl ester => Glutaryl-[acp] methyl ester. Enoylglutaryl-[acp] methyl ester + NADPH + H+ <=> Glutaryl-[acp] methyl ester + NADP+ (R10118, EC 1.3.1.10). Catalysed by enoyl-[acyl-carrier protein] reductase I: fabI (FAH66_07995).
6) Glutaryl-[acp] methyl ester => 3-Ketopimeloyl-[acp] methyl ester. Glutaryl-[acp] methyl ester + Malonyl-[acyl-carrier protein] <=> 3-Ketopimeloyl-[acp] methyl ester + CO2 + Acyl-carrier protein (R10119, EC 2.3.1.179, 2.3.1.41). Catalysed by 3-oxoacyl-[acyl-carrier-protein] synthase I: FAH66_05805, FAH66_07560; 3-oxoacyl-[acyl-carrier-protein] synthase II: FAH66_03325, fabF.
7) 3-Ketopimeloyl-[acp] methyl ester => 3-Hydroxypimeloyl-[acp] methyl ester. 3-Ketopimeloyl-[acp] methyl ester + NADPH + H+ <=> 3-Hydroxypimeloyl-[acp] methyl ester + NADP+ (R10120, EC 1.1.1.100). Catalysed by 3-oxoacyl-[acyl-carrier protein] reductase: fabG.
8) 3-Hydroxypimeloyl-[acp] methyl ester => Enoylpimeloyl-[acp] methyl ester. 3-Hydroxypimeloyl-[acp] methyl ester <=> Enoylpimeloyl-[acp] methyl ester + H2O (R10121, EC 4.2.1.59). Catalysed by 3-hydroxyacyl-[acyl-carrier-protein] dehydratase: fabZ.
9) Enoylpimeloyl-[acp] methyl ester => Pimeloyl-[acyl-carrier protein] methyl ester. Enoylpimeloyl-[acp] methyl ester + NADPH + H+ <=> Pimeloyl-[acyl-carrier protein] methyl ester + NADP+ (R10122, EC 1.3.1.10). Catalysed by enoyl-[acyl-carrier protein] reductase I: fabI.
10) Pimeloyl-[acyl-carrier protein] methyl ester => Pimeloyl-[acyl-carrier protein]. Pimeloyl-[acyl-carrier protein] methyl ester + H2O <=> Pimeloyl-[acyl-carrier protein] + Methanol (R09725, EC 3.1.1.85). Catalysed by pimeloyl-[acyl-carrier protein] methyl ester esterase: bioH (FAH66_09195).

Biotin biosynthesis, pimeloyl-ACP/CoA => biotin (module M00123, partly present)
1) Pimeloyl-[acyl-carrier protein] => 8-Amino-7-oxononanoate. Reaction R10124. No gene is listed for this step.
2) New starting compound: Pimeloyl-CoA => 8-Amino-7-oxononanoate. Reaction R03210. No gene is listed for this step.
3) 8-Amino-7-oxononanoate => 7,8-Diaminononanoate. S-Adenosyl-L-methionine + 8-Amino-7-oxononanoate <=> S-Adenosyl-4-methylthio-2-oxobutanoate + 7,8-Diaminononanoate (R03231, EC 2.6.1.62). Catalysed by adenosylmethionine---8-amino-7-oxononanoate aminotransferase: bioA (FAH66_05860).
4) 7,8-Diaminononanoate => Dethiobiotin. ATP + 7,8-Diaminononanoate + CO2 <=> ADP + Orthophosphate + Dethiobiotin (R03182, EC 6.3.3.3). Catalysed by dethiobiotin synthetase: bioD (FAH66_05855).
5) Dethiobiotin => Biotin. Dethiobiotin + Sulfur donor + 2 S-Adenosyl-L-methionine + 2 e- + 2 H+ <=> Biotin + 2 L-Methionine + 2 5'-Deoxyadenosine (R01078, EC 2.8.1.6). Catalysed by biotin synthase: bioB (FAH66_03530).

Further reactions
8-Amino-7-(carboxyamino)nonanoate => Dethiobiotin. 8-Amino-7-(carboxyamino)nonanoate + ATP <=> Dethiobiotin + ADP + Orthophosphate (R12934, EC 6.3.3.3). Catalysed by dethiobiotin synthetase: bioD.
Biotin => Biotinyl-5'-AMP. ATP + Biotin <=> Diphosphate + Biotinyl-5'-AMP (R01074, EC 6.3.4.15). Catalysed by biotin---[acetyl-CoA-carboxylase] ligase / type III pantothenate kinase: FAH66_10090.
Biotinyl-5'-AMP => Holo-[carboxylase]. Biotinyl-5'-AMP + Apo-[carboxylase] <=> AMP + Holo-[carboxylase] (R05145, EC 6.3.4.15). Catalysed by biotin---[acetyl-CoA-carboxylase] ligase / type III pantothenate kinase: FAH66_10090.

Modules complete in this genome
Pimeloyl-ACP biosynthesis, BioC-BioH pathway, malonyl-ACP => pimeloyl-ACP (M00572)
